Oryzalide A biosynthesis

Organism: Phyllostachys edulis
Source: Plant Reactome R-PED-9610720; GO: diterpene phytoalexin biosynthetic process (GO:0051502)

Inferred computationally, by protein orthology, from the curated rice pathway; names of forms and residue numbers follow that pathway's proteins.

Parent pathway: Secondary metabolism

Steps in order:

Step 1: ent-isokaurene biosynthesis
Inputs: ent-copalyl diphosphate
Outputs: diphosphate + ent-isokaurene
Compartment: plastid stroma
Enzyme or catalyst: Homologues of ent-isokaurene synthase, ent-isokaurene synthase activity
Where:
  ent-copalyl diphosphate = 5beta,9alpha,10alpha-labda-8(20),13-dien-15-yl diphosphate
  Homologues of ent-isokaurene synthase = any of PH01000084G1580, PH01000084G1720
Leads to: step 2

Step 2: ent-2alpha-hydroxyisokaurene biosynthesis
Inputs: NADPH + O2 + ent-isokaurene
Outputs: H2O + NADP+ + ent-2α-hydroxyisokaurene
Compartment: plastid stroma
Enzyme or catalyst: Homologues of ent-isokaurene C2-hydroxylase [plastid membrane], ent-isokaurene C2-hydroxylase activity (EC 1.14.14.76)
Where:
  ent-2α-hydroxyisokaurene = 2beta-hydroxy-ent-isokaurene
  Homologues of ent-isokaurene C2-hydroxylase = any of PH01000641G0630, PH01000781G0820, PH01004659G0030, PH01002965G0180, PH01001325G0220, PH01004998G0110, PH01003573G0090, PH01002432G0280, PH01002988G0090, PH01002630G0210, PH01000677G0610, PH01000100G1750, PH01006029G0090

Members (15): PH01000084G1580, PH01000084G1720, PH01000100G1750, PH01000641G0630, PH01000677G0610, PH01000781G0820, PH01001325G0220, PH01002432G0280, PH01002630G0210, PH01002965G0180, PH01002988G0090, PH01003573G0090, PH01004659G0030, PH01004998G0110, PH01006029G0090